DUMP biosynthesis in Paenirhizobium selenitireducens ATCC BAA-1503

Class: Pyrimidine metabolism. Proteins placed by automatic annotation (unreviewed entries).

Sub-pathway: dUMP from dCTP (dUTP route)
Step 2 of 2: dUTP diphosphatase (EC 3.6.1.23). Genes: dut (RHIZ70_1346, A0A376AD29)
  dUTP + H2O = dUMP + diphosphate + H(+) [RHEA:10248]
